Prephenate biosynthesis in Pseudomonas trivialis

Class: Metabolic intermediate biosynthesis. Proteins placed by automatic annotation (unreviewed entries).

Sub-pathway: prephenate from chorismate
Step 1 of 1: chorismate mutase (EC 5.4.99.5). Genes: AA957_12365 (A0A0H5ARG5)
  chorismate = prephenate [RHEA:13897]
Step 1 of 1: chorismate mutase (EC 5.4.99.5); prephenate dehydratase (EC 4.2.1.51). Genes: AA957_05950 (A0A0H5A445)
  chorismate = prephenate [RHEA:13897]
  prephenate + H(+) = 3-phenylpyruvate + CO2 + H2O [RHEA:21648]
